Succinyl-CoA degradation in Botrytis galanthina

Class: Ketone metabolism. Proteins placed by automatic annotation (unreviewed entries).

Sub-pathway: acetoacetyl-CoA from succinyl-CoA
Step 1 of 1: 3-oxoacid CoA-transferase (EC 2.8.3.5). Genes: BGAL_0504g00080 (A0A4S8QKC0), BGAL_0576g00030 (A0A4S8QTJ5)
  a 3-oxo acid + succinyl-CoA = a 3-oxoacyl-CoA + succinate [RHEA:24564]
